Fatty acid biosynthesis in Leptospira biflexa serovar Patoc strain 'Patoc 1 (Paris)'

Class: Lipid metabolism. Proteins placed by automatic annotation (unreviewed entries).

Member: 3-oxoacyl-[acyl-carrier-protein] reductase (EC 1.1.1.100). Genes: fabG (LEPBI_I2590, B0SM40)
  a (3R)-hydroxyacyl-[ACP] + NADP(+) = a 3-oxoacyl-[ACP] + NADPH + H(+) [RHEA:17397]
